One subsystem of Gut microbiome atlas model msp_1142, a genome-scale metabolic model of unclassified Atopobiaceae (metagenomic species pangenome msp_1142): 12 reactions.
The model file names no subsystems; reactions are grouped by the subsystem or pathway that their identifiers have in BiGG, VMH, KEGG or MetaCyc, so a group may be only a fragment of its pathway.

reaction | equation | compartment | EC | gene rule | PMID
(R)-Mevalonate:NAD+ oxidoreductase (CoA-acetylating) | 2 NAD + CoA + Mevalonic acid ⇌ 2 NADH + 2 H+ + HMG-CoA | cytosol | 1.1.1.88 | - | -
ATP:(R)-5-phosphomevalonate phosphotransferase | ATP + 5-phosphomevalonate ⇌ ADP + 5-diphosphomevalonate | cytosol | 2.7.4.2 | - | -
ATP:(R)-5-diphosphomevalonate carboxy-lyase (dehydrating) | ATP + 5-diphosphomevalonate → ADP + Phosphate + CO2 + Isopentenyldiphosphate | cytosol | 4.1.1.33 | - | -
Isopentenyl-diphosphate delta3-delta2-isomerase | Isopentenyldiphosphate ⇌ DMAPP | cytosol | 5.3.3.2 | - | -
Dimethylallyl-diphosphate:isopentenyl-diphosphate | Isopentenyldiphosphate + DMAPP → PPi + Geranyldiphosphate | cytosol | 2.5.1.1, 2.5.1.10, 2.5.1.29 | - | -
Geranyl-diphosphate:isopentenyl-diphosphate geranyltrans-transferase | Isopentenyldiphosphate + Geranyldiphosphate → PPi + Farnesyldiphosphate | cytosol | 2.5.1.1, 2.5.1.10, 2.5.1.29 | - | -
decaprenyl synthase | 7 Isopentenyldiphosphate + Farnesyldiphosphate → 7 PPi + all trans Decaprenyl diphosphate | cytosol | 2.5.1.91 | - | -
di-trans,poly-cis-Decaprenyl-diphosphate:isopentenyl-diphosphate | 7 Isopentenyldiphosphate + trans,trans,cis-Geranylgeranyl diphosphate → 7 PPi + Bactoprenyl diphosphate | cytosol | 2.5.1.31 | - | -
CTP: 2-C-Methyl-D-erythritol 4-phosphate cytidylyltransferase | CTP + 2-C-methyl-D-erythritol4-phosphate ⇌ PPi + 4--cytidine5-diphospho-2-C-methyl-D-erythritol | cytosol | 2.7.7.60 | - | -
2-Phospho-4-(cytidine 5'-diphospho)-2-C-methyl-D-erythritol | CMP + 2-C-methyl-D-erythritol2-4-cyclodiphosphate → 2-phospho-4--cytidine5-diphospho-2-C-methyl-D-erythritol | cytosol | 4.6.1.12 | - | -
1-Deoxy-D-xylulose-5-phosphate isomeroreductase | NADP + 2-C-methyl-D-erythritol4-phosphate ⇌ NADPH + H+ + 1-deoxy-D-xylulose5-phosphate | cytosol | 1.1.1.267 | - | -
(E)-4-hydroxy-3-methylbut-2-en-1-yl-diphosphate:oxidized ferredoxinoxidoreductase (hydrating) | 2-C-methyl-D-erythritol2-4-cyclodiphosphate + 2 Reducedferredoxin ⇌ H2O + 1-Hydroxy-2-methyl-2-butenyl 4-diphosphate + 2 Oxidizedferredoxin | cytosol | 1.17.7.1 | - | -

Subsystem: Terpenoid backbone biosynthesis